A KEGG organism pathway
Organism: Phycisphaera mikurensis (Prokaryotes > Bacteria > Planctomycetota > Phycisphaera)
The steps and any description are KEGG's general ones. This genome's genes are matched to them by orthology.

## Reaction sequence 1
Step 1: UDP-glucose => UDP-glucuronate. UDP-glucose + H2O + 2 NAD+ <=> UDP-glucuronate + 2 NADH + 2 H+ (R00286, EC 1.1.1.22). Catalysed by UDPglucose 6-dehydrogenase: ugd (PSMK_01450).
Step 2: UDP-glucuronate <=> UDP-D-galacturonate (R01385, EC 5.1.3.6). Catalysed by UDP-glucuronate 4-epimerase: PSMK_27050.

## Further reactions
  L-Gulonate <=> L-Gulono-1,4-lactone. L-Gulono-1,4-lactone + H2O <=> L-Gulonate (R02933, EC 3.1.1.17). Catalysed by gluconolactonase: PSMK_30810.
  L-Xylulose 5-phosphate => L-Ribulose 5-phosphate. L-Ribulose 5-phosphate <=> L-Xylulose 5-phosphate (R03244, EC 5.1.3.22). Catalysed by L-ribulose-5-phosphate 3-epimerase: PSMK_09100.
  L-Ribulose 5-phosphate <=> D-Xylulose 5-phosphate (R05850, EC 5.1.3.4). Catalysed by L-ribulose-5-phosphate 4-epimerase: araD (PSMK_29880).
  D-Galacturonate => D-Galactaro-1,5-lactone. D-Galacturonate + NAD+ <=> D-Galactaro-1,5-lactone + NADH + H+ (R10841, EC 1.1.1.203). Catalysed by uronate dehydrogenase: PSMK_09030, PSMK_08710.

## Compounds on the reference map, across all species
Pyruvate; 2-Oxoglutarate; UDP-glucose; Ascorbate; GDP-mannose; myo-Inositol; UDP-glucuronate; D-Glucuronate; D-Arabinose; D-Xylulose 5-phosphate; L-Arabinose; D-Galacturonate; 2,5-Dioxopentanoate; L-Arabinonate; D-Tagaturonate; UDP-D-galacturonate; 3-Dehydro-L-gulonate; D-Arabinono-1,4-lactone; 5-Dehydro-4-deoxy-D-glucarate; 2-Dehydro-3-deoxy-L-arabinonate; L-Gulonate; D-Glucarate; D-Arabinonate; D-Galactarate; L-Gulono-1,4-lactone; Monodehydroascorbate; L-Ribulose 5-phosphate; L-Arabinono-1,4-lactone; L-Galactono-1,4-lactone; 2-Hydroxy-3-oxopropanoate; Threonate; L-Galactose; GDP-L-galactose; D-Glucuronolactone; beta-D-Glucuronoside; 3-Dehydro-L-threonate; L-xylo-Hexulonolactone; L-Xylulose 5-phosphate; 2-Dehydro-3-deoxy-D-xylonate; 2-Dehydro-3-deoxy-D-glucarate; 1-Phospho-alpha-D-galacturonate; (4R,5S)-4,5,6-Trihydroxy-2,3-dioxohexanoate; D-Glucuronate 1-phosphate; L-Xylonate; L-Lyxonate; Dehydroascorbate; Dehydro-D-arabinono-1,4-lactone; 3-Dehydro-L-gulonate 6-phosphate; L-Gulose; L-Gulose 1-phosphate; GDP-L-gulose; beta-L-Galactose 1-phosphate; L-Galactonate; L-Ascorbate 6-phosphate; D-Galactaro-1,5-lactone; D-Galactaro-1,4-lactone; L-Galactono-1,5-lactone

This pathway is Ascorbate and aldarate metabolism - Phycisphaera mikurensis.
KEGG pathway phm00053
Class: Metabolism > Carbohydrate metabolism

## Modules complete in this genome
  UDP-GlcA/GalA biosynthesis, UDP-Glc => UDP-GlcA => UDP-GalA (M00999)

## Related pathways
  Citrate cycle (TCA cycle); Pentose and glucuronate interconversions; Fructose and mannose metabolism; Amino sugar and nucleotide sugar metabolism; Glyoxylate and dicarboxylate metabolism
